Organism: Arabidopsis thaliana
Source: MapMan bin assignment (MapMan store resource 532)

Factor (1):
- AT2G31040 (ATP synthase protein I-like protein)

Factor (1):
AT3G29185

Factor (1):
AT2G21385

MapMan bin: Photosynthesis > photophosphorylation > ATP synthase complex > assembly
Identifier: 1.1.9.3
Parent bin: Photosynthesis > photophosphorylation > ATP synthase complex
Child terms with annotated genes: Photosynthesis > photophosphorylation > ATP synthase complex > assembly > assembly factor (CGL160) (1); Photosynthesis > photophosphorylation > ATP synthase complex > assembly > assembly factor (BFA1) (1); Photosynthesis > photophosphorylation > ATP synthase complex > assembly > assembly factor (BFA3) (1)
